Organism: Mus musculus (translated from human by orthology)

Regulation collected from pathway and interaction resources:
- Ar (Androgen receptor) regulates transcription of [this gene product] [HTRIdb; PMID 20610535]

Target: Fsd1l
Identifier: Q8BYN5
Protein name: FSD1-like protein